beta-Lactam resistance - Alistipes onderdonkii subsp. vulgaris
KEGG pathway aok01501
Organism: Alistipes onderdonkii subsp. vulgaris (Prokaryotes > Bacteria > Bacteroidota > Alistipes)
Derived from the reference map by orthology, which does not show that the pathway is active here.
Class: Human Diseases > Drug resistance: antimicrobial

Interactions and regulation (reference wiring, genes placed by orthology):
Key: -> activation, -| inhibition, => induced expression, =| repressed expression, --- binding, -+- dissociation, ..> indirect effect, -/- lost interaction, ... state change.
A3BBH6_20380 [penP] -| beta-Lactam antibiotics
beta-Lactam antibiotics -| A3BBH6_18310 [mrcA]; A3BBH6_07420 [mrdA]; ftsI; the complex of A3BBH6_14660 [acrB]/A3BBH6_15840 [acrB] + vmeA group (vmeA, A3BBH6_15850 [acrA], A3BBH6_18750 [acrA], A3BBH6_23790 [acrA], A3BBH6_28360 [acrA], A3BBH6_28560 [acrA]) + oprM group (oprM, A3BBH6_13800 [tolC], A3BBH6_19300 [tolC], A3BBH6_25890 [tolC], A3BBH6_28380 [tolC], A3BBH6_00990 [tolC], A3BBH6_15830 [tolC], A3BBH6_14670 [oprM], A3BBH6_28580 [oprM])
beta-Lactam antibiotics -> A3BBH6_04050 [ampG]/A3BBH6_16980 [ampG] (indirect effect)
beta-Lactam antibiotics -> A3BBH6_29200 [blaR1]/A3BBH6_03150 [blaR1]/A3BBH6_20110 [blaR1]
A3BBH6_29200 [blaR1]/A3BBH6_03150 [blaR1]/A3BBH6_20110 [blaR1] -| A3BBH6_20120 [blaI]/A3BBH6_29210 [blaI]/A3BBH6_03160 [blaI]
A3BBH6_20120 [blaI]/A3BBH6_29210 [blaI]/A3BBH6_03160 [blaI] =| A3BBH6_20380 [penP]

Genes:
A3BBH6_04050: MFS transporter [K08218]
A3BBH6_16980: MFS transporter [K08218]
A3BBH6_29200: hypothetical protein [K02172]
A3BBH6_03150: TonB-dependent receptor [K02172]
A3BBH6_20110: hypothetical protein [K02172]
A3BBH6_20120: transcriptional regulator [K02171]
A3BBH6_29210: transcriptional regulator [K02171]
A3BBH6_03160: transcriptional regulator [K02171]
A3BBH6_20380: hypothetical protein [K17836; EC 3.5.2.6]
A3BBH6_15850: MexH family multidrug efflux RND transporter periplasmic adaptor subunit [K03585]
A3BBH6_18750: cation transporter [K03585]
A3BBH6_23790: cation efflux system protein [K03585]
vmeA (A3BBH6_27190): multidrug transporter [K03585]
A3BBH6_28360: hemolysin secretion protein D [K03585]
A3BBH6_28560: hemolysin D [K03585]
A3BBH6_14660: multidrug efflux RND transporter permease subunit [K18138]
A3BBH6_15840: acriflavin resistance protein [K18138]
A3BBH6_14670: membrane protein [K18139]
oprM (A3BBH6_27170): outer membrane protein OprM [K18139]
A3BBH6_28580: multidrug transporter [K18139]
A3BBH6_13800: transporter [K12340]
A3BBH6_19300: transporter [K12340]
A3BBH6_25890: transporter [K12340]
A3BBH6_28380: alkaline protease [K12340]
A3BBH6_00990: transporter [K12340]
A3BBH6_15830: membrane protein [K12340]
A3BBH6_18310: penicillin-binding protein 1A [K05366; EC 2.4.99.28, 3.4.16.4]
A3BBH6_07420: penicillin-binding protein 2 [K05515; EC 3.4.16.4]
ftsI (A3BBH6_13360): penicillin-binding protein [K03587; EC 3.4.16.4]

Modules complete in this genome:
beta-Lactam resistance, Bla system (M00627)
